Plastid glycolysis

Organism: Echinochloa crus-galli
Source: Plant Reactome R-ECG-1119424; GO: glycolytic process (GO:0006096)

Inferred computationally, by protein orthology, from the curated rice pathway; names of forms and residue numbers follow that pathway's proteins.

Part of: Carbohydrate metabolism

Steps in order:

Reaction 1: dihydroxyacetone phosphate <=> D-glyceraldehyde 3-phosphate [plastid]
Inputs: DHAP
Outputs: GA3P
Compartment: plastid stroma
Catalyst: Homologues of triosephosphate isomerase (LOC_OS09G36450.1), triose-phosphate isomerase activity (EC 5.3.1.1)
Where:
  DHAP = glycerone phosphate(2-)
  GA3P = D-glyceraldehyde 3-phosphate(2-)
  Homologues of triosephosphate isomerase (LOC_OS09G36450.1) = any of scaffold29.12, scaffold27.356, scaffold16.540
Next: step 2

Reaction 2: D-glyceraldehyde 3-phosphate + NADP+ + orthophosphate <=> 1,3-bisphospho-D-glycerate + NADPH + H+ [plastid]
Inputs: GA3P + NADP+ + Pi
Outputs: 1,3-Bisphospho-D-glycerate + NADPH + H+
Compartment: plastid stroma
Catalyst: GAPDH complex, glyceraldehyde-3-phosphate dehydrogenase (NADP+) (phosphorylating) activity (EC 1.2.1.13)
Where:
  1,3-Bisphospho-D-glycerate = 3-phosphonato-D-glyceroyl phosphate(4-)
  GAPDH complex = complex of 2 Homologues of GAPA (LOC_OS04G38600.1), 2 Homologues of GAPB (LOC_Os03g03720)
  Homologues of GAPA (LOC_OS04G38600.1) = any of scaffold463.41, scaffold8.9, scaffold77.135
  Homologues of GAPB (LOC_Os03g03720) = any of scaffold52.193, scaffold293.19, scaffold104.81

Members (9): scaffold104.81, scaffold16.540, scaffold27.356, scaffold29.12, scaffold293.19, scaffold463.41, scaffold52.193, scaffold77.135, scaffold8.9